One subsystem of Path2Models BMID000000141615, a genome-scale metabolic model of Treponema paraluiscuniculi (strain Cuniculi A): 3 reactions.
The model assigns no subsystems; reactions are grouped by the KEGG pathway of their KEGG reaction, so a group may be only a fragment of its pathway. Arrows are two-way because the pipeline did not curate directions.

reaction | equation | compartment | EC | gene rule | PMID
R05297 | 2-Hydroxy-cis-hex-2,4-dienoate + H2O ⇌ 4-hydroxy-2-oxohexanoate | intracellular | 4.2.1.132, 4.2.1.80 | - | -
R05298 | pyruvate + propanal ⇌ 4-hydroxy-2-oxohexanoate | intracellular | 4.1.3.-, 4.1.3.39 | - | -
acetaldehyde:NAD+ oxidoreductase (CoA-acetylating) | H(+) + NADH(2-) + acetyl-CoA(4-) ⇌ CoA + acetaldehyde + NAD(+) | intracellular | 1.2.1.10 | - | -

Subsystem: Xylene degradation